Citrate cycle (TCA cycle) - Lutaonella thermophila JCM 15069
KEGG pathway ltp00020
Organism: Lutaonella thermophila JCM 15069
Genes are placed on KEGG's reference pathway by orthology. The organism may not use every step.
Only part of this genome's gene assignments is listed here.
Class: Metabolism > Carbohydrate metabolism

Reactions
- [Dihydrolipoyllysine-residue succinyltransferase] S-succinyldihydrolipoyllysine <=> Succinyl-CoA + Enzyme N6-(dihydrolipoyl)lysine. Succinyl-CoA + Enzyme N6-(dihydrolipoyl)lysine <=> CoA + [Dihydrolipoyllysine-residue succinyltransferase] S-succinyldihydrolipoyllysine (R02570, EC 2.3.1.61). Catalysed by 2-oxoglutarate dehydrogenase E2 component (dihydrolipoamide succinyltransferase): odhB (JCM15069_02770).
- Enzyme N6-(dihydrolipoyl)lysine <=> Enzyme N6-(lipoyl)lysine. Enzyme N6-(dihydrolipoyl)lysine + NAD+ <=> Enzyme N6-(lipoyl)lysine + NADH + H+ (R07618, EC 1.8.1.4). Catalysed by dihydrolipoyl dehydrogenase: lpdA_1 (JCM15069_13440), lpdA_2 (JCM15069_17630).
- Succinyl-CoA <=> Succinate. ATP + Succinate + CoA <=> ADP + Orthophosphate + Succinyl-CoA (R00405, EC 6.2.1.5). Catalysed by succinyl-CoA synthetase alpha subunit: sucD (JCM15069_16280); succinyl-CoA synthetase beta subunit: sucC (JCM15069_20840).
- Fumarate <=> (S)-Malate. (S)-Malate <=> Fumarate + H2O (R01082, EC 4.2.1.2). Catalysed by fumarate hydratase, class II: fumC (JCM15069_17060).
